Organism: Mycobacterium florentinum. Proteins placed by automatic annotation (unreviewed entries).

Sub-pathway: D-ribose 5-phosphate from D-ribulose 5-phosphate (non-oxidative stage)
Step 1 of 1: ribose-5-phosphate isomerase (EC 5.3.1.6). Genes: AWC05_13880 (A0A1X1UDQ4)
  aldehydo-D-ribose 5-phosphate = D-ribulose 5-phosphate [RHEA:14657]

Sub-pathway: D-glyceraldehyde 3-phosphate and beta-D-fructose 6-phosphate from D-ribose 5-phosphate and D-xylulose 5-phosphate (non-oxidative stage)
Step 2 of 3: transaldolase (EC 2.2.1.2). Genes: tal (AWC05_04815, A0A1X1TTL4), tal (AWC05_19135, A0A1X1UAK5)
  D-sedoheptulose 7-phosphate + D-glyceraldehyde 3-phosphate = D-erythrose 4-phosphate + beta-D-fructose 6-phosphate [RHEA:17053]

Sub-pathway: D-ribulose 5-phosphate from D-glucose 6-phosphate (oxidative stage)
Step 1 of 3: glucose-6-phosphate dehydrogenase (NADP(+)) (EC 1.1.1.49); glucose-6-phosphate dehydrogenase [NAD(P)(+)] (EC 1.1.1.363). Genes: zwf (AWC05_19130, A0A1X1UAL3), zwf (AWC05_16130, A0A1X1UES9), zwf (AWC05_11330, A0A1X1UHG1)
  D-glucose 6-phosphate + NADP(+) = 6-phospho-D-glucono-1,5-lactone + NADPH + H(+) [RHEA:15841]
Step 2 of 3: 6-phosphogluconolactonase (EC 3.1.1.31). Genes: pgl (AWC05_19120, A0A1X1UAI8)
  6-phospho-D-glucono-1,5-lactone + H2O = 6-phospho-D-gluconate + H(+) [RHEA:12556]
Step 3 of 3: phosphogluconate dehydrogenase (NADP(+)-dependent, decarboxylating) (EC 1.1.1.44). Genes: AWC05_28645 (A0A1X1TZX4)
  6-phospho-D-gluconate + NADP(+) = D-ribulose 5-phosphate + CO2 + NADPH [RHEA:10116]

Pathway: pentose phosphate pathway (carbohydrate degradation) in Mycobacterium florentinum.
